Alpha-ribazole biosynthesis in Burkholderia cenocepacia J2315

Class: Nucleoside biosynthesis. Proteins placed by automatic annotation (unreviewed entries).

Sub-pathway: alpha-ribazole from 5,6-dimethylbenzimidazole
Step 1 of 2: nicotinate-nucleotide--dimethylbenzimidazole phosphoribosyltransferase (EC 2.4.2.21). Genes: cobT (BCAL2663, B4E8F6)
  5,6-dimethylbenzimidazole + nicotinate beta-D-ribonucleotide = alpha-ribazole 5'-phosphate + nicotinate + H(+) [RHEA:11196]
